One subsystem of EMBL GEMs Hydrocarboniphaga effusa AP103, a genome-scale metabolic model of Hydrocarboniphaga effusa AP103: 5 reactions and 4 genes.
The model file names no subsystems; reactions are grouped by the subsystem or pathway that their identifiers have in BiGG, VMH, KEGG or MetaCyc, so a group may be only a fragment of its pathway.

reaction | equation | compartment | EC | gene rule | PMID
4 hydroxyphenylacetate 3 monooxygenase nadh | H+ + NADH + O2 + 4-Hydroxyphenylacetate -> H2O + NAD+ + 3-4-Dihydroxyphenylacetate | cytosol | 1.14.14.9 | WP_007187254.1 | -
3 4 dihydroxyphenylacetate 2 3 dioxygenase | O2 + 3-4-Dihydroxyphenylacetate -> H+ + 2-Hydroxy-5-carboxymethylmuconate-Semialdehyde | cytosol | 1.13.11.15 | - | -
4 carboxy 2 hydroxymuconate 6 semialdehyde dehydrogenase | H2O + NAD+ + 2-Hydroxy-5-carboxymethylmuconate-Semialdehyde -> 2 H+ + NADH + 5-Carboxymethyl-2-hydroxymuconate | cytosol | 1.2.1.60 | WP_007183907.1 | -
5 carboxymethyl 2 hydroxymuconate delta isomerase | 5-Carboxymethyl-2-hydroxymuconate -> 5-Carboxy-2-oxohept-3-enedioate | cytosol | 5.3.3.10 | - | -
5 carboxy 2 oxohept 3 enedioate decarboxylation | H+ + 5-Carboxy-2-oxohept-3-enedioate -> CO2 + 2-Hydroxyhepta-2-4-dienedioate | cytosol | - | WP_007184410.1 or WP_007186087.1 | -

Subsystem: 4 hydroxyphenylacetate catabolism